alpha-Linolenic acid metabolism - Mercurialis annua (annual mercury)
KEGG pathway mean00592
Organism: Mercurialis annua (annual mercury) (Eukaryotes > Plants > Eudicots > Spurge family)
The steps and any description are KEGG's general ones. This genome's genes are matched to them by orthology.
Only part of this genome's gene assignments is listed here.
Class: Metabolism > Lipid metabolism

Jasmonic acid biosynthesis (module M00113, complete in this genome)
1) (9Z,12Z,15Z)-Octadecatrienoic acid => 13(S)-HPOT. (9Z,12Z,15Z)-Octadecatrienoic acid + Oxygen <=> 13(S)-HPOT (R07869, EC 1.13.11.12). Catalysed by lipoxygenase: 126655049, 126655106, 126660674, 126660889, 126661076, 126670176, 126672056, 126672057, 126672058, 126681055.
2) 13(S)-HPOT => (9Z,15Z)-(13S)-12,13-Epoxyoctadeca-9,11,15-trienoic acid. 13(S)-HPOT <=> (9Z,15Z)-(13S)-12,13-Epoxyoctadeca-9,11,15-trienoic acid + H2O (R07863, EC 4.2.1.92). Catalysed by hydroperoxide dehydratase: 126663078.
3) (9Z,15Z)-(13S)-12,13-Epoxyoctadeca-9,11,15-trienoic acid <=> (9S,13S,15Z)-12-Oxophyto-10,15-dienoate (R03402, EC 5.3.99.6). Catalysed by allene oxide cyclase: 126671745, 126679513.
4) (9S,13S,15Z)-12-Oxophyto-10,15-dienoate => (9S,13S,15Z)-12-Oxo-10,11-dihydrophyto-15-enoate. (9S,13S,15Z)-12-Oxo-10,11-dihydrophyto-15-enoate + NADP+ <=> (9S,13S,15Z)-12-Oxophyto-10,15-dienoate + NADPH + H+ (R03401, EC 1.3.1.42). Catalysed by 12-oxophytodienoic acid reductase: 126661415, 126666173, 126669029, 126669876, 126669877.
5) (9S,13S,15Z)-12-Oxo-10,11-dihydrophyto-15-enoate => OPC8-CoA. Reaction R07887.
6) OPC8-CoA => trans-2-Enoyl-OPC8-CoA. OPC8-CoA + FAD <=> trans-2-Enoyl-OPC8-CoA + FADH2 (R07888, EC 1.3.3.6). Catalysed by acyl-CoA oxidase: 126655379, 126655824, 126656250, 126664582.
7) trans-2-Enoyl-OPC8-CoA => 3-Oxo-OPC8-CoA. 3-Hydroxy-OPC8-CoA <=> trans-2-Enoyl-OPC8-CoA + H2O (R07889, EC 4.2.1.17). Catalysed by enoyl-CoA hydratase/3-hydroxyacyl-CoA dehydrogenase: 126668007, 126668924. Alternatively: 3-Hydroxy-OPC8-CoA + NAD+ <=> 3-Oxo-OPC8-CoA + NADH + H+ (R07890, EC 1.1.1.211, 1.1.1.35). Catalysed by enoyl-CoA hydratase/3-hydroxyacyl-CoA dehydrogenase: 126668007, 126668924.
8) 3-Oxo-OPC8-CoA => OPC6-CoA. OPC6-CoA + Acetyl-CoA <=> CoA + 3-Oxo-OPC8-CoA (R07891, EC 2.3.1.16). Catalysed by acetyl-CoA acyltransferase 1: 126654537, 126666975.
9) OPC6-CoA => trans-2-Enoyl-OPC6-CoA. OPC6-CoA + FAD <=> trans-2-Enoyl-OPC6-CoA + FADH2 (R07892, EC 1.3.3.6). Catalysed by acyl-CoA oxidase: 126655379, 126655824, 126656250, 126664582.
10) trans-2-Enoyl-OPC6-CoA => 3-Oxo-OPC6-CoA. 3-Hydroxy-OPC6-CoA <=> trans-2-Enoyl-OPC6-CoA + H2O (R07893, EC 4.2.1.17). Catalysed by enoyl-CoA hydratase/3-hydroxyacyl-CoA dehydrogenase: 126668007, 126668924. Alternatively: 3-Hydroxy-OPC6-CoA + NAD+ <=> 3-Oxo-OPC6-CoA + NADH + H+ (R07894, EC 1.1.1.211, 1.1.1.35). Catalysed by enoyl-CoA hydratase/3-hydroxyacyl-CoA dehydrogenase: 126668007, 126668924.
11) 3-Oxo-OPC6-CoA => OPC4-CoA. OPC4-CoA + Acetyl-CoA <=> CoA + 3-Oxo-OPC6-CoA (R07895, EC 2.3.1.16). Catalysed by acetyl-CoA acyltransferase 1: 126654537, 126666975.
12) OPC4-CoA => trans-2-Enoyl-OPC4-CoA. OPC4-CoA + FAD <=> trans-2-Enoyl-OPC4-CoA + FADH2 (R07896, EC 1.3.3.6). Catalysed by acyl-CoA oxidase: 126655379, 126655824, 126656250, 126664582.
13) trans-2-Enoyl-OPC4-CoA => 3-Oxo-OPC4-CoA. 3-Hydroxy-OPC4-CoA <=> trans-2-Enoyl-OPC4-CoA + H2O (R07897, EC 4.2.1.17). Catalysed by enoyl-CoA hydratase/3-hydroxyacyl-CoA dehydrogenase: 126668007, 126668924. Alternatively: 3-Hydroxy-OPC4-CoA + NAD+ <=> 3-Oxo-OPC4-CoA + NADH + H+ (R07898, EC 1.1.1.211, 1.1.1.35). Catalysed by enoyl-CoA hydratase/3-hydroxyacyl-CoA dehydrogenase: 126668007, 126668924.
14) 3-Oxo-OPC4-CoA => (+)-7-Isojasmonic acid CoA. (+)-7-Isojasmonic acid CoA + Acetyl-CoA <=> CoA + 3-Oxo-OPC4-CoA (R07899, EC 2.3.1.16). Catalysed by acetyl-CoA acyltransferase 1: 126654537, 126666975.
15) (+)-7-Isojasmonic acid CoA => (+)-7-Isojasmonic acid. Reaction R07902.

Further reactions
- (9Z,12Z,15Z)-Octadecatrienoic acid => 9(S)-HPOT. (9Z,12Z,15Z)-Octadecatrienoic acid + Oxygen <=> 9(S)-HPOT (R07864, EC 1.13.11.12). Catalysed by lipoxygenase: 126655049, 126655106, 126660674, 126660889, 126661076, 126670176, 126672056, 126672057, 126672058, 126681055.
- 9(S)-HPOT => 9,10-EOT. 9(S)-HPOT <=> 9,10-EOT + H2O (R07865, EC 4.2.1.92). Catalysed by hydroperoxide dehydratase: 126663078.
- 9(S)-HPOT => 3,6-Nonadienal + 9-Oxononanoic acid. 9(S)-HPOT <=> 9-Oxononanoic acid + 3,6-Nonadienal (R07868). Catalysed by hydroperoxide lyase: 126656539.
- (9Z,12Z,15Z)-Octadecatrienoic acid => 2(R)-HPOT. (9Z,12Z,15Z)-Octadecatrienoic acid + Oxygen <=> 2(R)-HPOT (R12775, EC 1.13.11.92). Catalysed by fatty acid alpha-dioxygenase: 126665217, 126671823, 130014649, 130015243.
- 13(S)-HPOT => 3-Hexenal + 12-Oxo-9(Z)-dodecenoic acid. 13(S)-HPOT <=> 12-Oxo-9(Z)-dodecenoic acid + 3-Hexenal (R07870). Catalysed by hydroperoxide lyase: 126656539.
- 3-Hexenal => 3-Hexenol. 3-Hexenal + NADH + H+ <=> 3-Hexenol + NAD+ (R10783, EC 1.1.1.1). Catalysed by alcohol dehydrogenase class-P: 126670419, 126677000, 126677001, 126687546.
- 9-Hydroxy-12-oxo-10(E),15(Z)-octadecadienoic acid => 9-Hydroxy-12-oxo-15(Z)-octadecenoic acid. 9-Hydroxy-12-oxo-10(E),15(Z)-octadecadienoic acid + NADPH + H+ <=> 9-Hydroxy-12-oxo-15(Z)-octadecenoic acid + NADP+ (R12141, EC 1.3.1.-). Catalysed by chloroplastic oxoene reductase: 126655165, 126655166, 126655167.
- (-)-Jasmonic acid => Methyl jasmonate. S-Adenosyl-L-methionine + (-)-Jasmonic acid <=> S-Adenosyl-L-homocysteine + Methyl jasmonate (R05759, EC 2.1.1.141). Catalysed by jasmonate O-methyltransferase: 126677442.
- Phosphatidylcholine => (9Z,12Z,15Z)-Octadecatrienoic acid. Phosphatidylcholine + H2O <=> 1-Acyl-sn-glycero-3-phosphocholine + (9Z,12Z,15Z)-Octadecatrienoic acid (R07859, EC 3.1.1.4). Catalysed by secretory phospholipase A2: 126682716; TAG lipase / steryl ester hydrolase / phospholipase A2 / LPA acyltransferase: 126677477.
- Phosphatidylcholine => (9Z,12Z,15Z)-Octadecatrienoic acid. Phosphatidylcholine + H2O <=> 2-Acyl-sn-glycero-3-phosphocholine + (9Z,12Z,15Z)-Octadecatrienoic acid (R07860, EC 3.1.1.32). Catalysed by phospholipase A1: 126687972, 126688343; phospholipase A1: 126657320, 126682221.

Modules complete in this genome
- Jasmonic acid biosynthesis (M00113)
